Organism: Ancylostoma duodenale. Proteins placed by automatic annotation (unreviewed entries).

Sub-pathway: D-glyceraldehyde 3-phosphate and glycerone phosphate from D-glucose
Step 1 of 4: hexokinase (EC 2.7.1.1); glucokinase (EC 2.7.1.2). Genes: ANCDUO_08677 (A0A0C2DF43)
  D-glucose + ATP = D-glucose 6-phosphate + ADP + H(+) [RHEA:17825]
  a D-hexose + ATP = a D-hexose 6-phosphate + ADP + H(+) [RHEA:22740]
Step 1 of 4: hexokinase (EC 2.7.1.1); glucokinase (EC 2.7.1.2). Genes: ANCDUO_16544 (A0A0C2G8K3), ANCDUO_16514 (A0A0C2G8Q9), ANCDUO_03393 (A0A0C2H9S9)
  D-glucose + ATP = D-glucose 6-phosphate + ADP + H(+) [RHEA:17825]
  a D-hexose + ATP = a D-hexose 6-phosphate + ADP + H(+) [RHEA:22740]
  D-fructose + ATP = D-fructose 6-phosphate + ADP + H(+) [RHEA:16125]
Step 2 of 4: glucose-6-phosphate isomerase (EC 5.3.1.9). Genes: pgi (ANCDUO_24865, A0A0C2FEI8), pgi (ANCDUO_21652, A0A0C2FI54)
  alpha-D-glucose 6-phosphate = beta-D-fructose 6-phosphate [RHEA:11816]
Step 3 of 4: 6-phosphofructokinase (EC 2.7.1.11). Genes: ANCDUO_26059 (A0A0C2BJJ6), ANCDUO_02684 (A0A0C2DB61), ANCDUO_26279 (A0A0C2F583), ANCDUO_20033 (A0A0C2FMU3), ANCDUO_21780 (A0A0C2FN45), ANCDUO_20280 (A0A0C2FSK5), ANCDUO_17791 (A0A0C2FU28), ANCDUO_17790 (A0A0C2FZK0)
  beta-D-fructose 6-phosphate + ATP = beta-D-fructose 1,6-bisphosphate + ADP + H(+) [RHEA:16109]
Step 4 of 4: fructose-bisphosphate aldolase (EC 4.1.2.13). Genes: ANCDUO_17028 (A0A0C2G762)
  beta-D-fructose 1,6-bisphosphate = D-glyceraldehyde 3-phosphate + dihydroxyacetone phosphate [RHEA:14729]

Sub-pathway: D-glyceraldehyde 3-phosphate from glycerone phosphate
Step 1 of 1: triose-phosphate isomerase (EC 5.3.1.1). Genes: ANCDUO_20376 (A0A0C2FSB7)
  D-glyceraldehyde 3-phosphate = dihydroxyacetone phosphate [RHEA:18585]

Sub-pathway: pyruvate from D-glyceraldehyde 3-phosphate
Step 1 of 5: glyceraldehyde-3-phosphate dehydrogenase (phosphorylating) (EC 1.2.1.12); glyceraldehyde-3-phosphate dehydrogenase (NAD(P)(+)) (phosphorylating) (EC 1.2.1.59). Genes: ANCDUO_09854 (A0A0C2GLT7)
  D-glyceraldehyde 3-phosphate + phosphate + NAD(+) = (2R)-3-phospho-glyceroyl phosphate + NADH + H(+) [RHEA:10300]
Step 2 of 5: phosphoglycerate kinase (EC 2.7.2.3). Genes: ANCDUO_12131 (A0A0C2CM52), ANCDUO_07299 (A0A0C2GTW5)
  (2R)-3-phosphoglycerate + ATP = (2R)-3-phospho-glyceroyl phosphate + ADP [RHEA:14801]
Step 5 of 5: pyruvate kinase (EC 2.7.1.40). Genes: ANCDUO_05197 (A0A0C2DP86), ANCDUO_20345 (A0A0C2FLU3), ANCDUO_04871 (A0A0C2H003)
  pyruvate + ATP = phosphoenolpyruvate + ADP + H(+) [RHEA:18157]

Not placed at a step:
Other members. Genes: ANCDUO_24962 (A0A0C2BMH8), ANCDUO_27800 (A0A0C2BXY9), ANCDUO_20948 (A0A0C2BYD1), ANCDUO_21020 (A0A0C2CGL2), ANCDUO_05530 (A0A0C2DNA4), ANCDUO_25117 (A0A0C2F8S9), ANCDUO_21974 (A0A0C2FSU4), ANCDUO_14561 (A0A0C2GDX4), ANCDUO_07300 (A0A0C2GMG8)

Pathway: glycolysis (carbohydrate degradation) in Ancylostoma duodenale.
